Phagosome - Psilocybe cubensis (magic mushroom)
KEGG pathway pcub04145
Organism: Psilocybe cubensis (magic mushroom) (Eukaryotes > Fungi > Basidiomycetes > Agaricomycetes)
Genes are placed on KEGG's reference pathway by orthology. The organism may not use every step.
Only part of this genome's gene assignments is listed here.
Class: Cellular Processes > Transport and catabolism

[Genes]
- JR316_0006219: Phosphatidylinositol 3-kinase catalytic subunit type 3 [K00914; EC 2.7.1.137]
- JR316_0003329: V-type proton ATPase catalytic subunit A [K02145; EC 7.1.2.2]
- JR316_0006897: Vacuolar ATP synthase subunit B [K02147]
- JR316_0001224: V-type proton ATPase subunit C 1-B [K02148]
- JR316_0011516: V-type proton ATPase subunit E [K02150]
- JR316_0004195: Ras-related C3 botulinum toxin substrate 1 [K04392]
- JR316_0000267: Dynactin, 150 kDa isoform [K04648]
- JR316_0000796: Ras- protein Rab-7 [K07897; EC 3.6.5.2]
- JR316_0003196: ubiquitin-like protein atg8 [K08341]
- JR316_0008148: Dynein 8 kDa light chain, flagellar outer arm [K10418]
- JR316_0013107: Cytochrome b-245 heavy chain [K21421; EC 1.-.-.-]
